Nitrogen metabolism in Erwinia mallotivora BT MARDI
Subsystem of EMBL GEMs Erwinia mallotivora BT MARDI, a genome-scale metabolic model of Erwinia mallotivora BT MARDI. It holds 7 reactions and 7 genes.
The model file names no subsystems; reactions are grouped by the subsystem or pathway that their identifiers have in BiGG, VMH, KEGG or MetaCyc, so a group may be only a fragment of its pathway.

1. 4-(2-Aminoethyl)-1,2-benzenediol:oxygen oxidoreductase(deaminating)(flavin-containing), EC 1.4.99.4
   Dopamine + H2O + O2 -> 3,4-Dihydroxyphenylacetaldehyde + Hydrogen peroxide + Ammonium  (periplasm)

2. Allantoinase, EC 3.5.2.5
   Allantoin + H2O -> Allantoate + H+  (cytosol)
   Genes: puuE [WP_034933922_1] or WP_034939828.1

3. Carbamate kinase, EC 2.7.2.2
   ATP + CO2 + Ammonium <-> ADP + Carbamoyl phosphate + 2 H+  (cytosol)
   Genes: WP_034934331.1 or WP_034936817.1

4. Carboxylic acid dissociation
   CO2 + H2O <-> Carbonic acid  (cytosol)
   Genes: WP_034939744.1

5. Nitrous oxide reductase (nadh), EC 1.7.99.6
   H+ + Nitrous oxide + NADH -> H2O + NAD+ + Nitrogen  (cytosol)
   Genes: WP_034941212.1

6. Tyramine:oxygen oxidoreductase(deaminating)(flavin-containing) (periplasm), EC 1.4.99.4
   H2O + O2 + Tyramine -> 4-Hydroxyphenylacetaldehyde + Hydrogen peroxide + Ammonium  (periplasm)

7. Ureidoglycolate hydrolase, EC 3.5.3.19
   2 H+ + H2O + (-)-Ureidoglycolate -> CO2 + Glyoxylate + 2 Ammonium  (cytosol)
   Genes: WP_034933906.1

Genes: puuE, WP_034939828.1, WP_034934331.1, WP_034936817.1, WP_034939744.1, WP_034941212.1, WP_034933906.1